Hydrogen sulfide biosynthesis in Thiobaca trueperi

Class: Sulfur metabolism. Proteins placed by automatic annotation (unreviewed entries).

Sub-pathway: sulfite from sulfate
Step 1 of 3: sulfate adenylyltransferase (EC 2.7.7.4). Genes: cysD (EDC35_11318, A0A4R3MRP5)
  sulfate + ATP + H(+) = adenosine 5'-phosphosulfate + diphosphate [RHEA:18133]
Step 1 of 3: sulfate adenylyltransferase (EC 2.7.7.4); adenylyl-sulfate kinase (EC 2.7.1.25). Genes: cysC (EDC35_11317, A0A4R3MQV6)
  sulfate + ATP + H(+) = adenosine 5'-phosphosulfate + diphosphate [RHEA:18133]
  adenosine 5'-phosphosulfate + ATP = 3'-phosphoadenylyl sulfate + ADP + H(+) [RHEA:24152]

Sub-pathway: hydrogen sulfide from sulfite (NADPH route)
Step 1 of 1: assimilatory sulfite reductase (NADPH) (EC 1.8.1.2). Genes: EDC35_101468 (A0A4R3N4P4), cysI (EDC35_101469, A0A4R3NAU6)
  hydrogen sulfide + 3 NADP(+) + 3 H2O = sulfite + 3 NADPH + 4 H(+) [RHEA:13801]
